Organism: Chlorobium phaeobacteroides DSM 266. Proteins placed by automatic annotation (unreviewed entries).

Member: UDP-N-acetylmuramate dehydrogenase (EC 1.3.1.98). Genes: murB (Cpha266_1255, A1BFW1)
  UDP-N-acetyl-alpha-D-muramate + NADP(+) = UDP-N-acetyl-3-O-(1-carboxyvinyl)-alpha-D-glucosamine + NADPH + H(+) [RHEA:12248]
Member: peptidoglycan glycosyltransferase (EC 2.4.99.28). Genes: mtgA (Cpha266_0170, A1BCW0), rodA (Cpha266_0420, A1BDK1)
  [GlcNAc-(1->4)-Mur2Ac(oyl-L-Ala-gamma-D-Glu-L-Lys-D-Ala-D-Ala)](n)-di-trans,octa-cis-undecaprenyl diphosphate + beta-D-GlcNAc-(1->4)-Mur2Ac(oyl-L-Ala-gamma-D-Glu-L-Lys-D-Ala-D-Ala)-di-trans,octa-cis-undecaprenyl diphosphate = [GlcNAc-(1->4)-Mur2Ac(oyl-L-Ala-gamma-D-Glu-L-Lys-D-Ala-D-Ala)](n+1)-di-trans,octa-cis-undecaprenyl diphosphate + di-trans,octa-cis-undecaprenyl diphosphate + H(+) [RHEA:23708]
Member: UDP-N-acetylmuramoyl-tripeptide--D-alanyl-D-alanine ligase (EC 6.3.2.10). Genes: murF (Cpha266_2725, A1BJY2)
  D-alanyl-D-alanine + UDP-N-acetyl-alpha-D-muramoyl-L-alanyl-gamma-D-glutamyl-meso-2,6-diaminopimelate + ATP = UDP-N-acetyl-alpha-D-muramoyl-L-alanyl-gamma-D-glutamyl-meso-2,6-diaminopimeloyl-D-alanyl-D-alanine + ADP + phosphate + H(+) [RHEA:28374]
Other members. Genes: Cpha266_0947 (A1BF18), Cpha266_2142 (A1BIC0)

Pathway: peptidoglycan biosynthesis (cell wall biogenesis) in Chlorobium phaeobacteroides DSM 266.
